Type IV secretion system in Bacteroides thetaiotaomicron VPI-5482

Genome GCF_000011065.1 (Bacteroidota); 3 of 18 orthologous groups present.

- VirB4, Type IV secretion system ATPase VirB4 (COG3451): BT_RS00445 (WP_011107104.1, 834 aa), BT_RS11610 (WP_007667374.1, 200 aa), BT_RS13170 (WP_011108384.1, 799 aa), BT_RS24150 (WP_005842190.1, 814 aa)
- VirD4, Type IV secretion/DNA transfer system ATPase VirD4/TraG/TraD (COG3505): BT_RS00495 (WP_011107111.1, 669 aa), BT_RS11665 (WP_162303114.1, 670 aa), BT_RS13225 (WP_011108393.1, 681 aa), BT_RS24135 (WP_005842196.1, 479 aa)
- TrbF, Type IV secretion/DNA transfer system protein TrbF, VirB8/TrbF family (COG3701): BT_RS11590 (WP_005776802.1, 207 aa)
Not found in this genome: VirB1 (COG6031), VirB2 (COG3838), VirB3 (COG3702), VirB5 (COG6032), VirB6 (COG3704), VirB7 (COG6033), VirB8 (COG3736), VirB9 (COG3504), VirB10 (COG2948), VirB11 (COG0630), VirD2 (COG3843), VirJ (COG3946), TraF (COG4959), TrbD (COG5268), TrbL (COG3846)
